Organism: Petrimonas mucosa ING2-E5A, genome GCF_900095795.1 (Bacteroidota); 3 of 11 orthologous groups of one pathway present.

- ThiH, 2-iminoacetate synthase ThiH (COG1060; EC 4.1.99.19): ING2E5A_RS12010 (WP_083373330.1, 473 aa)
  L-tyrosine + S-adenosyl-L-methionine + NADPH = 2-iminoacetate + 4-methylphenol + 5'-deoxyadenosine + L-methionine + NADP(+)
- ThiL, Thiamine monophosphate kinase (COG0611; EC 2.7.4.16): ING2E5A_RS04880 (WP_071136435.1, 343 aa)
  thiamine phosphate + ATP = thiamine diphosphate + ADP
- ThiN, Thiamine pyrophosphokinase (COG1564; EC 2.7.6.2): ING2E5A_RS08470 (WP_071137028.1, 212 aa)
  thiamine + ATP = thiamine diphosphate + AMP + H(+)
Not found in this genome: ThiC (COG0422), ThiD (COG0351), ThiS (COG2104), ThiE (COG0352), ThiI (COG0301), ThiG (COG2022), ThiM (COG2145), ThiR (COG1992)

Pathway or system: Thiamine biosynthesis.
